NAD biosynthesis in Rhizobium johnstonii 3841

Genome GCF_000009265.1 (Alphaproteobacteria); 7 of 9 orthologous groups present.

- NadB, Aspartate oxidase (COG0029; EC 1.4.3.16): RL_RS32865 (WP_011655340.1, 513 aa)
- NadA, Quinolinate synthase (COG0379; EC 2.5.1.72): RL_RS32870 (WP_011655341.1, 323 aa)
- NadC, Nicotinate-nucleotide pyrophosphorylase (COG0157; EC 2.4.2.19): RL_RS32860 (WP_173364461.1, 307 aa)
- PncB, Nicotinate phosphoribosyltransferase (COG1488; EC 6.3.4.21): RL_RS01005 (WP_011650004.1, 434 aa)
- NadD, Nicotinate mononucleotide adenylyltransferase (COG1057; EC 2.7.7.18): RL_RS24105 (WP_028742673.1, 220 aa)
- NadE, NAD+ synthase (COG0171; EC 6.3.1.5): RL_RS06945 (WP_011651047.1, 277 aa), RL_RS13880 (WP_011652226.1, 559 aa)
- PncC, Nicotinamide mononucleotide deamidase (COG1546; EC 3.5.1.42): RL_RS11665 (WP_011651838.1, 167 aa)
Not found in this genome: NadR (COG1056), NadR3 (COG3172)
